Organism: Dyadobacter psychrophilus. Proteins placed by automatic annotation (unreviewed entries).

Sub-pathway: D-xylulose 5-phosphate from L-arabinose (bacterial route)
Step 1 of 3: L-arabinose isomerase (EC 5.3.1.4). Genes: araA (SAMN05660293_00180, A0A1T5BA02)
  beta-L-arabinopyranose = L-ribulose [RHEA:14821]
Step 2 of 3: ribulokinase (EC 2.7.1.16). Genes: araB (SAMN05660293_00181, A0A1T5BA48)
  D-ribulose + ATP = D-ribulose 5-phosphate + ADP + H(+) [RHEA:17601]
  L-ribulose + ATP = L-ribulose 5-phosphate + ADP + H(+) [RHEA:22072]

Pathway: L-arabinose degradation via L-ribulose (carbohydrate degradation) in Dyadobacter psychrophilus.
